EMBL GEMs Mesorhizobium australicum B5P: Fatty Acid Metabolism
Organism: Mesorhizobium australicum B5P
3 reactions.
The model file names no subsystems; reactions are grouped by the subsystem or pathway that their identifiers have in BiGG, VMH, KEGG or MetaCyc, so a group may be only a fragment of its pathway.

1. PLIPA1E160, EC 3.1.1.32
   H2O + Phosphatidylethanolamine (dihexadecanoyl, n-C16:0) -> 2-Acyl-sn-glycero-3-phosphoethanolamine (n-C16:0) + H+ + Hexadecanoate (n-C16:0)  (cytosol)

2. PLIPA1E180, EC 3.1.1.32
   H2O + Phosphatidylethanolamine (dioctadecanoyl, n-C18:0) -> 2-Acyl-sn-glycero-3-phosphoethanolamine (n-C18:0) + H+ + Octadecanoate (n-C18:0)  (cytosol)

3. FAS200
   3 H+ + Malonyl-CoA + 2 Nicotinamide adenine dinucleotide phosphate - reduced + Octadecanoate (n-C18:0) -> CO2 + Coenzyme A + H2O + 2 Nicotinamide adenine dinucleotide phosphate + Arachidic acid  (cytosol)